Organism: Mucinivorans hirudinis. Proteins placed by automatic annotation (unreviewed entries).

Other members. Genes: efp (BN938_1217, A0A060R7N1)

Pathway: polypeptide chain elongation (protein biosynthesis) in Mucinivorans hirudinis.
